Myo-inositol degradation into D-glucuronate in Smithornis capensis

Class: Polyol metabolism. Proteins placed by automatic annotation (unreviewed entries).

Sub-pathway: D-glucuronate from myo-inositol
Step 1 of 1: inositol oxygenase (EC 1.13.99.1). Genes: Miox (SMICAP_R01361, A0A7K8R8T5)
  myo-inositol + O2 = D-glucuronate + H2O + H(+) [RHEA:23696]
